Organism: Phycicoccus elongatus Lp2. Proteins placed by automatic annotation (unreviewed entries).

Sub-pathway: dimethylallyl diphosphate from (2E)-4-hydroxy-3-methylbutenyl diphosphate
Step 1 of 1: 4-hydroxy-3-methylbut-2-enyl diphosphate reductase (EC 1.17.7.4). Genes: ispH (BN10_130054, N0E035)
  dimethylallyl diphosphate + 2 oxidized [2Fe-2S]-[ferredoxin] + H2O = (2E)-4-hydroxy-3-methylbut-2-enyl diphosphate + 2 reduced [2Fe-2S]-[ferredoxin] + 2 H(+) [RHEA:24825]
  isopentenyl diphosphate + 2 oxidized [2Fe-2S]-[ferredoxin] + H2O = (2E)-4-hydroxy-3-methylbut-2-enyl diphosphate + 2 reduced [2Fe-2S]-[ferredoxin] + 2 H(+) [RHEA:24488]

Pathway: dimethylallyl diphosphate biosynthesis (isoprenoid biosynthesis) in Phycicoccus elongatus Lp2.
